Redox homeostasis > tocopherol biosynthesis > phytyl-phosphate kinase (VTE6)
Marchantia polymorpha, MapMan bin assignment (MapMan store resource 538)

Identifier: 10.6.8
Parent bin: Redox homeostasis > tocopherol biosynthesis

Genes assigned to this bin (1):
- mapoly0056s0015
